Protein lipoylation via endogenous pathway in Zostera marina

Class: Protein modification. Proteins placed by automatic annotation (unreviewed entries).

Sub-pathway: protein N(6)-(lipoyl)lysine from octanoyl-[acyl-carrier-protein]
Step 2 of 2: lipoyl synthase (EC 2.8.1.8). Genes: LIP1P (ZOSMA_46G00170, A0A0K9P2A3), LIP1 (ZOSMA_393G00050, A0A0K9P4C8)
  [[Fe-S] cluster scaffold protein carrying a second [4Fe-4S](2+) cluster] + N(6)-octanoyl-L-lysyl-[protein] + 2 oxidized [2Fe-2S]-[ferredoxin] + 2 S-adenosyl-L-methionine + 4 H(+) = [[Fe-S] cluster scaffold protein] + N(6)-[(R)-dihydrolipoyl]-L-lysyl-[protein] + 4 Fe(3+) + 2 hydrogen sulfide + 2 5'-deoxyadenosine + 2 L-methionine + 2 reduced [2Fe-2S]-[ferredoxin] [RHEA:16585]

Not placed at a step:
Other members. Genes: ZOSMA_68G00370 (A0A0K9NRQ0), ZOSMA_74G00060 (A0A0K9NRS0)
